Spermidine biosynthesis in Pulveribacter suum

Class: Amine and polyamine biosynthesis. Proteins placed by automatic annotation (unreviewed entries).

Sub-pathway: spermidine from putrescine
Step 1 of 1: spermidine synthase (EC 2.5.1.16). Genes: speE (C7H73_00870, A0A2P1NH79)
  S-adenosyl 3-(methylsulfanyl)propylamine + putrescine = S-methyl-5'-thioadenosine + spermidine + H(+) [RHEA:12721]
Step 1 of 1: spermidine synthase (EC 2.5.1.16); thermospermine synthase (EC 2.5.1.79). Genes: speE (C7H73_14095, A0A2P1NNQ6)
  S-adenosyl 3-(methylsulfanyl)propylamine + putrescine = S-methyl-5'-thioadenosine + spermidine + H(+) [RHEA:12721]
  S-adenosyl 3-(methylsulfanyl)propylamine + spermidine = thermospermine + S-methyl-5'-thioadenosine + H(+) [RHEA:30515]
